# ABC transporters - Psychrobacter cibarius
KEGG pathway pcia02010
Organism: Psychrobacter cibarius (Prokaryotes > Bacteria > other Gammaproteobacteria > Psychrobacter)
Projected from a reference pathway through KEGG orthologs, so not all of it need apply to this organism.
Class: Environmental Information Processing > Membrane transport

Interactions and regulation (reference wiring, genes placed by orthology):
* Sulfate/Thiosulfate is linked to the complex of cysA + cysW + cysT + Q6344_07215 [cysP] (relation type not given).
* Orthophosphate is linked to the complex of pstB + pstA + pstC + pstS (relation type not given).
* Capsular polysaccharide is linked to the complex of Q6344_02160 [kpsM] + Q6344_02165 [kpsT] + Q6344_02170 [kpsE] (relation type not given).
* L-Glutamate/L-Aspartate is linked to the complex of Q6344_01995 [gltL] + Q6344_01985 [gltJ] + Q6344_01990 [gltK] + Q6344_01980 [gltI] (relation type not given).
* Spermidine/Putrescine is linked to the complex of potA + potB + potC + Q6344_12710 [potD] (relation type not given).
* Fe3+ is linked to the complex of Q6344_03960 [afuC]/Q6344_08555 [afuC] + Q6344_03955 [afuB]/Q6344_08550 [afuB] + Q6344_03950 [afuA]/Q6344_08545 [afuA] (relation type not given).
* Molybdate is linked to the complex of modB + modA (relation type not given).
* L-Cystine is linked to the complex of Q6344_11325 [tcyC] + Q6344_11330 [tcyB] + Q6344_11335 [tcyA] (relation type not given).
* Lipoprotein is linked to the complex of lolD/Q6344_08110 [lolD] + Q6344_08115 [lolC_E_F]/Q6344_09450 [lolC_E_F] (relation type not given).
* Lipopolysaccharide is linked to the complex of lptB + lptG + lptF (relation type not given).
* Heme is linked to the complex of ccmA + Q6344_12450 [ccmB] + ccmC (relation type not given).
* Betaine/Choline/L-Proline is linked to the complex of Q6344_05630 [proV] + Q6344_05625 [proW] (relation type not given).
* L-Lysine/L-Arginine/L-Ornithine is linked to the complex of Q6344_01950 [putative lysine/arginine/ornithine/histidine/octopine transport system permease protein] + Q6344_01930 [putative lysine/arginine/ornithine/histidine/octopine transport system ATP-binding protein] + Q6344_01955 [putative lysine/arginine/ornithine/histidine/octopine transport system permease protein] + Q6344_01935 [putative lysine/arginine/ornithine/histidine/octopine transport system substrate-binding protein]/Q6344_01940 [putative lysine/arginine/ornithine/histidine/octopine transport system substrate-binding protein]/Q6344_01945 [putative lysine/arginine/ornithine/histidine/octopine transport system substrate-binding protein] (relation type not given).
* D-Methionine is linked to the complex of Q6344_12415 [metN] + Q6344_12420 [metI] + Q6344_12425 [metQ] (relation type not given).
* Urea is linked to the complex of urtE + urtD + urtC + urtB + urtA (relation type not given).
* Oligopeptide is linked to the complex of oppF + oppD + oppC + oppB + Q6344_00125 [oppA] (relation type not given).
* Dipeptide/Heme/5-Aminolevulinate is linked to the complex of Q6344_10915 [dppF] + Q6344_10910 [dppD] + Q6344_10905 [dppC] + Q6344_10900 [dppB] + Q6344_10895 [dppA] (relation type not given).
* Fe(III)hydroxamate is linked to the complex of Q6344_06485 [fhuD] + fhuB + Q6344_06480 [fhuC] (relation type not given).
* Zinc cation is linked to the complex of Q6344_13675 [znuC] + Q6344_13680 [znuB] + Q6344_13665 [znuA] (relation type not given).

Genes:
* Q6344_07215: sulfate ABC transporter substrate-binding protein [K02048]
* Q6344_07220: sulfate ABC transporter substrate-binding protein [K23163]
* cysT (Q6344_07210): sulfate ABC transporter permease subunit CysT [K02046]
* cysW (Q6344_07205): sulfate ABC transporter permease subunit CysW [K02047]
* cysA (Q6344_07200): sulfate ABC transporter ATP-binding protein [K02045; EC 7.3.2.3]
* modA (Q6344_10725): molybdate ABC transporter substrate-binding protein [K02020]
* modB (Q6344_03900): molybdate ABC transporter permease subunit [K02018]
* Q6344_03950: extracellular solute-binding protein [K02012]
* Q6344_08545: ABC transporter substrate-binding protein [K02012]
* Q6344_03955: iron ABC transporter permease [K02011]
* Q6344_08550: iron ABC transporter permease [K02011]
* Q6344_03960: ABC transporter ATP-binding protein [K02010; EC 7.2.2.7]
* Q6344_08555: ABC transporter ATP-binding protein [K02010; EC 7.2.2.7]
* Q6344_12710: extracellular solute-binding protein [K11069]
* potC (Q6344_01455): spermidine/putrescine ABC transporter permease PotC [K11070]
* potB (Q6344_01460): spermidine/putrescine ABC transporter permease PotB [K11071]
* potA (Q6344_01465): spermidine/putrescine ABC transporter ATP-binding protein PotA [K11072; EC 7.6.2.11]
* Q6344_05625: glycine betaine ABC transporter substrate-binding protein [K02001]
* Q6344_05630: ATP-binding cassette domain-containing protein [K02000; EC 7.6.2.9]
* pstS (Q6344_00545): phosphate ABC transporter substrate-binding protein PstS [K02040]
* pstC (Q6344_00550): phosphate ABC transporter permease subunit PstC [K02037]
* pstA (Q6344_00555): phosphate ABC transporter permease PstA [K02038]
* pstB (Q6344_00560): phosphate ABC transporter ATP-binding protein PstB [K02036; EC 7.3.2.1]
* Q6344_01980: glutamate/aspartate ABC transporter substrate-binding protein [K10001]
* Q6344_01990: ABC transporter permease subunit [K10002]
* Q6344_01985: amino acid ABC transporter permease [K10003]
* Q6344_01995: amino acid ABC transporter ATP-binding protein [K10004; EC 7.4.2.1]
* Q6344_11335: transporter substrate-binding domain-containing protein [K02424]
* Q6344_11330: amino acid ABC transporter permease [K10009]
* Q6344_11325: amino acid ABC transporter ATP-binding protein [K10010; EC 7.4.2.1]
* Q6344_01935: transporter substrate-binding domain-containing protein [K23055]
* Q6344_01940: transporter substrate-binding domain-containing protein [K23055]
* Q6344_01945: ABC transporter substrate-binding protein [K23055]
* Q6344_01950: ABC transporter permease [K23056]
* Q6344_01955: ABC transporter permease [K23057]
* Q6344_01930: ATP-binding cassette domain-containing protein [K23058; EC 7.4.2.1]
* Q6344_12425: MetQ/NlpA family ABC transporter substrate-binding protein [K02073]
* Q6344_12420: methionine ABC transporter permease [K02072]
* Q6344_12415: methionine ABC transporter ATP-binding protein [K02071]
* urtA (Q6344_06580): urea ABC transporter substrate-binding protein [K11959]
* urtB (Q6344_06575): urea ABC transporter permease subunit UrtB [K11960]
* urtC (Q6344_06570): urea ABC transporter permease subunit UrtC [K11961]
* urtD (Q6344_06565): urea ABC transporter ATP-binding protein UrtD [K11962]
* urtE (Q6344_06560): urea ABC transporter ATP-binding subunit UrtE [K11963]
* Q6344_00125: ABC transporter substrate-binding protein [K15580]
* oppB (Q6344_00130): oligopeptide ABC transporter permease OppB [K15581]
* oppC (Q6344_00135): oligopeptide ABC transporter permease OppC [K15582]
* oppD (Q6344_00140): oligopeptide ABC transporter ATP-binding protein OppD [K15583]
* oppF (Q6344_00145): murein tripeptide/oligopeptide ABC transporter ATP binding protein OppF [K10823]
* Q6344_10895: ABC transporter substrate-binding protein [K12368]
* Q6344_10900: ABC transporter permease subunit [K12369]
* Q6344_10905: ABC transporter permease subunit [K12370]
* Q6344_10910: ABC transporter ATP-binding protein [K12371]
* Q6344_10915: peptide ABC transporter ATP-binding protein [K12372]
* Q6344_07480: extracellular solute-binding protein [K13893]
* yejB (Q6344_07470): microcin C ABC transporter permease YejB [K13894]
* Q6344_07465: ABC transporter permease [K13895]
* Q6344_07460: dipeptide ABC transporter ATP-binding protein [K13896]
* Q6344_06485: ABC transporter substrate-binding protein [K23227]
* fhuB (Q6344_06490): Fe(3+)-hydroxamate ABC transporter permease FhuB [K23228]
* Q6344_06480: ABC transporter ATP-binding protein [K10829; EC 7.2.2.16]
* Q6344_13665: zinc ABC transporter substrate-binding protein [K09815]
* Q6344_13680: metal ABC transporter permease [K09816]
* Q6344_13675: metal ABC transporter ATP-binding protein [K09817; EC 7.2.2.20]
* Q6344_02170: capsule biosynthesis protein [K10107]
* Q6344_02160: ABC transporter permease [K09688]
* Q6344_02165: ABC transporter ATP-binding protein [K09689; EC 7.6.2.12]
* Q6344_08115: ABC transporter permease [K09808]
* Q6344_09450: lipoprotein-releasing ABC transporter permease subunit [K09808]
* Q6344_08110: ABC transporter ATP-binding protein [K09810; EC 7.6.2.-]
* lolD (Q6344_09445): lipoprotein-releasing ABC transporter ATP-binding protein LolD [K09810; EC 7.6.2.-]
* ccmD (Q6344_12440): heme exporter protein CcmD [K02196]
* ccmC (Q6344_12445): heme ABC transporter permease CcmC [K02195]
* Q6344_12450: heme exporter protein CcmB [K02194]
* ccmA (Q6344_12455): heme ABC exporter ATP-binding protein CcmA [K02193; EC 7.6.2.5]
* lptF (Q6344_00310): LPS export ABC transporter permease LptF [K07091]
* lptG (Q6344_00315): LPS export ABC transporter permease LptG [K11720]
* lptB (Q6344_07775): LPS export ABC transporter ATP-binding protein [K06861; EC 7.5.2.5]
* msbA (Q6344_05455): lipid A export permease/ATP-binding protein MsbA [K11085; EC 7.5.2.6]
* Q6344_00520: ABC transporter ATP-binding protein [K18893]
* Q6344_08195: type I secretion system permease/ATPase [K12541]
* Q6344_03430: MacB family efflux pump subunit [K05685; EC 7.6.2.-]
* Q6344_08165: multidrug ABC transporter permease/ATP-binding protein [K06159]
